Organism: Candidatus Sumerlaea chitinivorans, genome GCA_003290465.1 (Other_Bacteria); 9 of 16 orthologous groups of one pathway present.

- GltA, Citrate synthase (COG0372; EC 2.3.3.16): BRCON_0447 (AXA35224.1, 433 aa)
- AcnA, Aconitase A (COG1048; EC 4.2.1.3): BRCON_1664 (AXA36441.1, 919 aa)
- LeuB, Isocitrate dehydrogenase (COG0473; EC 1.1.1.42): BRCON_0744 (AXA35521.1, 359 aa), BRCON_1006 (AXA35783.1, 478 aa), BRCON_1423 (AXA36200.1, 337 aa), BRCON_2081 (AXA36858.1, 364 aa)
- SucA, 2-oxoglutarate dehydrogenase complex, dehydrogenase (E1) component (COG0567; EC 1.2.4.2): BRCON_2273 (AXA37050.1, 941 aa)
- SucD, Succinyl-CoA synthetase, alpha subunit (COG0074; EC 6.2.1.5): BRCON_2108 (AXA36885.1, 294 aa), BRCON_2384 (AXA37154.1, 537 aa)
- SucC, Succinyl-CoA synthetase, beta subunit (COG0045; EC 6.2.1.5): BRCON_0743 (AXA35520.1, 384 aa)
- SdhA, Succinate dehydrogenase, flavoprotein subunit (COG1053; EC 1.3.5.1): BRCON_1396 (AXA36173.1, 607 aa)
- SdhB/FrdB, Succinate dehydrogenase, Fe-S protein subunit (COG0479; EC 1.3.5.1): BRCON_0509 (AXA35286.1, 264 aa)
- Mdh, Malate dehydrogenase (COG0039; EC 1.1.1.37): BRCON_1620 (AXA36397.1, 309 aa)
Not found in this genome: AcnB (COG1049), Icd (COG0538), IcdM (COG2838), TtdA (COG1951), FumA (COG1838), FumC (COG0114), AllD (COG2055)

Pathway or system: TCA cycle.
